# Butanoate metabolism - Gemmatirosa kalamazoonensis
KEGG pathway gba00650
Organism: Gemmatirosa kalamazoonensis (Prokaryotes > Bacteria > Gemmatimonadota > Gemmatirosa)
Projected from a reference pathway through KEGG orthologs, so not all of it need apply to this organism.
Class: Metabolism > Carbohydrate metabolism

## Reactions
- Acetyl-CoA <=> Acetoacetyl-CoA. 2 Acetyl-CoA <=> CoA + Acetoacetyl-CoA (R00238, EC 2.3.1.9). Catalysed by acetyl-CoA C-acetyltransferase: J421_3000.
- Succinate semialdehyde => Succinate. Succinate semialdehyde + NAD+ + H2O <=> Succinate + NADH + H+ (R00713, EC 1.2.1.16). Catalysed by succinate-semialdehyde dehydrogenase / glutarate-semialdehyde dehydrogenase: J421_2909.
- Succinate semialdehyde => Succinate. Succinate semialdehyde + NADP+ + H2O <=> Succinate + NADPH + H+ (R00714, EC 1.2.1.16, 1.2.1.79). Catalysed by succinate-semialdehyde dehydrogenase / glutarate-semialdehyde dehydrogenase: J421_2909.
- Acetoacetate => Acetoacetyl-CoA. ATP + Acetoacetate + CoA <=> AMP + Diphosphate + Acetoacetyl-CoA (R01357, EC 6.2.1.16). Catalysed by acetoacetyl-CoA synthetase: J421_0484.
- Succinate <=> Fumarate. Quinone + Succinate <=> Hydroquinone + Fumarate (R02164, EC 1.3.5.1). Catalysed by succinate dehydrogenase flavoprotein subunit: J421_3299, J421_4979; succinate dehydrogenase iron-sulfur subunit: J421_3298, J421_4982; succinate dehydrogenase cytochrome b subunit: J421_3300.
- Pyruvate => (S)-2-Acetolactate. (S)-2-Acetolactate + CO2 <=> 2 Pyruvate (R00226, EC 2.2.1.6). Catalysed by acetolactate synthase I/II/III large subunit: J421_4799; acetolactate synthase I/III small subunit: J421_4800.
- (R)-Acetoin <=> (R,R)-Butane-2,3-diol. (R,R)-Butane-2,3-diol + NAD+ <=> (R)-Acetoin + NADH + H+ (R02946, EC 1.1.1.4). Catalysed by meso-butanediol dehydrogenase / (S,S)-butanediol dehydrogenase / diacetyl reductase: J421_2051.
- Diacetyl => (R)-Acetoin. (R)-Acetoin + NAD+ <=> Diacetyl + NADH + H+ (R02855, EC 1.1.1.303). Catalysed by meso-butanediol dehydrogenase / (S,S)-butanediol dehydrogenase / diacetyl reductase: J421_2051.
- Diacetyl => (S)-Acetoin. Diacetyl + NADH + H+ <=> (S)-Acetoin + NAD+ (R09078, EC 1.1.1.304). Catalysed by meso-butanediol dehydrogenase / (S,S)-butanediol dehydrogenase / diacetyl reductase: J421_2051.
- (S)-Acetoin <=> (S,S)-Butane-2,3-diol. (S,S)-Butane-2,3-diol + NAD+ <=> (S)-Acetoin + NADH + H+ (R03707, EC 1.1.1.76). Catalysed by meso-butanediol dehydrogenase / (S,S)-butanediol dehydrogenase / diacetyl reductase: J421_2051.
- Pyruvate => Acetyl-CoA. 2 Reduced ferredoxin + Acetyl-CoA + CO2 + 2 H+ <=> 2 Oxidized ferredoxin + Pyruvate + CoA (R01196, EC 1.2.7.1, 1.2.7.11). Catalysed by 2-oxoglutarate/2-oxoacid ferredoxin oxidoreductase subunit alpha: J421_1490, J421_5087; 2-oxoglutarate/2-oxoacid ferredoxin oxidoreductase subunit beta: J421_1489, J421_5086; pyruvate-ferredoxin/flavodoxin oxidoreductase: J421_5083.
- Crotonoyl-CoA <=> (S)-3-Hydroxybutanoyl-CoA. (S)-3-Hydroxybutanoyl-CoA <=> Crotonoyl-CoA + H2O (R03026, EC 4.2.1.150, 4.2.1.17). Catalysed by short-chain-enoyl-CoA hydratase: J421_2732; 3-hydroxyacyl-CoA dehydrogenase / enoyl-CoA hydratase / 3-hydroxybutyryl-CoA epimerase: J421_4542.
- (S)-3-Hydroxybutanoyl-CoA <=> Acetoacetyl-CoA. (S)-3-Hydroxybutanoyl-CoA + NAD+ <=> Acetoacetyl-CoA + NADH + H+ (R01975, EC 1.1.1.35). Catalysed by 3-hydroxyacyl-CoA dehydrogenase / enoyl-CoA hydratase / 3-hydroxybutyryl-CoA epimerase: J421_4542; 3-hydroxyacyl-CoA dehydrogenase: J421_4417.
- (S)-3-Hydroxybutanoyl-CoA <=> Acetoacetyl-CoA. (S)-3-Hydroxybutanoyl-CoA + NADP+ <=> Acetoacetyl-CoA + NADPH + H+ (R01976, EC 1.1.1.157). Catalysed by 3-hydroxybutyryl-CoA dehydrogenase: J421_3002, J421_3710.
- (S)-3-Hydroxybutanoyl-CoA <=> (R)-3-Hydroxybutanoyl-CoA (R03276, EC 5.1.2.3). Catalysed by 3-hydroxyacyl-CoA dehydrogenase / enoyl-CoA hydratase / 3-hydroxybutyryl-CoA epimerase: J421_4542.
- Maleic acid <=> Fumarate (R01087, EC 5.2.1.1). Catalysed by maleate isomerase: J421_5247.
- meso-2,3-Butanediol <=> (R)-Acetoin. meso-2,3-Butanediol + NAD+ <=> (R)-Acetoin + NADH + H+ (R10505, EC 1.1.1.-). Catalysed by meso-butanediol dehydrogenase / (S,S)-butanediol dehydrogenase / diacetyl reductase: J421_2051.
